Bacterial invasion of epithelial cells - Nicotiana sylvestris (wood tobacco)
KEGG pathway nsy05100
Organism: Nicotiana sylvestris (wood tobacco) (Eukaryotes > Plants > Eudicots > Nightshade family)
Genes are placed on KEGG's reference pathway by orthology. The organism may not use every step.
Class: Human Diseases > Infectious disease: bacterial

Many pathogenic bacteria can invade phagocytic and non-phagocytic cells and colonize them intracellularly, then become disseminated to other cells. Invasive bacteria induce their own uptake by non-phagocytic host cells (e.g. epithelial cells) using two mechanisms referred to as zipper model and trigger model. Listeria, Staphylococcus, Streptococcus, and Yersinia are examples of bacteria that enter using the zipper model. These bacteria express proteins on their surfaces that interact with cellular receptors, initiating signalling cascades that result in close apposition of the cellular membrane around the entering bacteria. Shigella and Salmonella are the examples of bacteria entering cells using the trigger model. These bacteria use type III secretion systems to inject protein effectors that interact with the actin cytoskeleton.

[Genes]
* 104230985: rac-like GTP-binding protein ARAC7 [K04392]
* 104231197: rac-like GTP-binding protein 5 [K04392]
* 104233817: uncharacterized protein [K04392]
* 104234318: rac-like GTP-binding protein 3 [K04392]
* 104235027: rac-like GTP-binding protein 5 [K04392]
* 104237296: rac-like GTP-binding protein 5 [K04392]
* 104238286: rac-like GTP-binding protein RHO1 [K04392]
* 104240356: rac-like GTP-binding protein RHO1 [K04392]
* 104241336: rac-like GTP-binding protein RAC13 [K04392]
* 104243970: rac-like GTP-binding protein RHO1 [K04392]
* 104233483: actin-related protein 2 [K17260]
* 104224839: actin-related protein 3 isoform X2 [K18584]
* 104229880: actin-related protein 3-like [K18584]
* 104233447: actin-related protein 2/3 complex subunit 1A-like isoform X1 [K05757]
* 104212023: actin-related protein 2/3 complex subunit 2A [K05758]
* 104237490: actin-related protein 2/3 complex subunit 2B isoform X1 [K05758]
* 104239041: actin-related protein 2/3 complex subunit 3 [K05756]
* 104222434: actin-related protein 2/3 complex subunit 4 [K05755]
* 104216004: actin-related protein 2/3 complex subunit 5A [K05754]
* 104223654: dynamin-2A-like [K01528; EC 3.6.5.5]
* 104239126: dynamin-2A-like isoform X1 [K01528; EC 3.6.5.5]
* 104211205: clathrin heavy chain 1 [K04646]
* 104232338: clathrin heavy chain 1-like isoform X1 [K04646]
* 104234988: clathrin heavy chain 2 [K04646]
* 104245839: serine/threonine-protein kinase 12-like isoform X1 [K06272; EC 2.7.11.1]
* 104228043: DNA polymerase zeta processivity subunit isoform X7 [K13728]
